Organism: Nitrosococcus halophilus Nc 4, genome GCF_000024725.1 (Gammaproteobacteria); 12 of 14 orthologous groups of one pathway present.

- GlnS, Glutamyl-tRNA synthetase (COG0008; EC 6.1.1.17): NHAL_RS04595 (WP_013032002.1, 475 aa), NHAL_RS18750 (WP_013034728.1, 479 aa)
- HemA, Glutamyl-tRNA reductase (COG0373; EC 1.2.1.70): NHAL_RS18775 (WP_013034733.1, 287 aa), NHAL_RS19050 (WP_013034786.1, 420 aa)
- HemL, Glutamate-1-semialdehyde aminotransferase (COG0001; EC 5.4.3.8): NHAL_RS18275 (WP_013034632.1, 428 aa)
- HemB, Delta-aminolevulinic acid dehydratase (porphobilinogen synthase) (COG0113; EC 4.2.1.24): NHAL_RS18010 (WP_049780688.1, 320 aa)
- HemC, Porphobilinogen deaminase (COG0181; EC 2.5.1.61): NHAL_RS19090 (WP_013034795.1, 310 aa)
- HemD, Uroporphyrinogen-III synthase (COG1587; EC 4.2.1.75): NHAL_RS19085 (WP_013034794.1, 265 aa)
- HemE, Uroporphyrinogen-III decarboxylase (COG0407; EC 4.1.1.37): NHAL_RS18480 (WP_013034674.1, 357 aa)
- HemF, Coproporphyrinogen III oxidase, oxygen-dependent (COG0408; EC 1.3.3.3): NHAL_RS16810 (WP_013034339.1, 312 aa)
- HemN, Coproporphyrinogen III oxidase, SAM-dependent (COG0635; EC 1.3.98.3): NHAL_RS03610 (WP_013031811.1, 385 aa)
- HemJ, Protoporphyrinogen oxidase HemJ (COG1981; EC 1.3.99.-): NHAL_RS17070 (WP_013034393.1, 139 aa)
- HemH, Protoheme ferro-lyase (ferrochelatase) (COG0276; EC 4.99.1.1): NHAL_RS05190 (WP_013032120.1, 368 aa)
- CysG2, Siroheme synthase (precorrin-2 oxidase/ferrochelatase domain) (COG1648; EC 1.3.1.76): NHAL_RS13025 (WP_013033621.1, 461 aa)
Not found in this genome: FldA (COG0716), HemY (COG1232)

Pathway or system: Heme biosynthesis.
